Organism: Meiothermus luteus. Proteins placed by automatic annotation (unreviewed entries).

Member: 3-hydroxyacyl-CoA dehydrogenase (EC 1.1.1.35). Genes: fadN (Mlute_02314, A0A399EIY2)
  a (3S)-3-hydroxyacyl-CoA + NAD(+) = a 3-oxoacyl-CoA + NADH + H(+) [RHEA:22432]

Pathway: fatty acid beta-oxidation (lipid metabolism) in Meiothermus luteus.
